One subsystem of Gut microbiome atlas model msp_0460, a genome-scale metabolic model of unclassified Bacteroides (metagenomic species pangenome msp_0460): 3 reactions.
The model file names no subsystems; reactions are grouped by the subsystem or pathway that their identifiers have in BiGG, VMH, KEGG or MetaCyc, so a group may be only a fragment of its pathway.

reaction | equation | compartment | EC | gene rule | PMID
Cephalosporin-C acetylhdrolase | H2O + Cephalosporin C -> Acetate + H+ + Deacetylcephalosporin C | cytosol | 3.1.1.41 | - | -
cephalosporin C:oxygen oxidoreductase (deaminating) | H2O + O2 + Cephalosporin C -> NH3 + H2O2 + 7-(5-Carboxyl-5-oxopentanyl)aminocephalosporinate | cytosol | 1.4.3.3 | - | -
Penicillin hydrolase | H2O + Penam -> H+ + Penicilloic acid | cytosol | 3.5.2.6 | - | -

Subsystem: Penicillin and cephalosporin biosynthesis